Coenzyme A biosynthesis in Hymenobacter edaphi

Class: Cofactor biosynthesis. Proteins placed by automatic annotation (unreviewed entries).

Sub-pathway: CoA from (R)-pantothenate
Step 1 of 5: pantothenate kinase (EC 2.7.1.33). Genes: coaX (DLM85_17505, A0A328BCU6)
  (R)-pantothenate + ATP = (R)-4'-phosphopantothenate + ADP + H(+) [RHEA:16373]
Step 4 of 5: pantetheine-phosphate adenylyltransferase (EC 2.7.7.3). Genes: coaD (DLM85_21245, A0A328B9P1)
  (R)-4'-phosphopantetheine + ATP + H(+) = 3'-dephospho-CoA + diphosphate [RHEA:19801]
Step 5 of 5: dephospho-CoA kinase (EC 2.7.1.24). Genes: coaE (DLM85_17985, A0A328BDR6)
  3'-dephospho-CoA + ATP = ADP + CoA + H(+) [RHEA:18245]
